Mureine biosynthesis in Myxococcus xanthus DK 1622

Genome GCF_000012685.1 (Myxococcota); 11 of 11 orthologous groups present.

- MurA, UDP-N-acetylglucosamine enolpyruvyl transferase (COG0766; EC 2.5.1.7): MXAN_RS23825 (WP_011554890.1, 420 aa)
  phosphoenolpyruvate + UDP-N-acetyl-alpha-D-glucosamine = UDP-N-acetyl-3-O-(1-carboxyvinyl)-alpha-D-glucosamine + phosphate
- MurB, UDP-N-acetylmuramate dehydrogenase (COG0812; 1.3.1.98): MXAN_RS27145 (WP_011555556.1, 310 aa)
  UDP-N-acetyl-alpha-D-muramate + NADP(+) = UDP-N-acetyl-3-O-(1-carboxyvinyl)-alpha-D-glucosamine + NADPH + H(+)
- MurC, UDP-N-acetylmuramate-alanine ligase (COG0773; EC 6.3.2.8): MXAN_RS09270 (WP_020478549.1, 490 aa), MXAN_RS27150 (WP_011555557.1, 472 aa)
  UDP-N-acetyl-alpha-D-muramate + L-alanine + ATP = UDP-N-acetyl-alpha-D-muramoyl-L-alanine + ADP + phosphate + H(+)
- MurD, UDP-N-acetylmuramoylalanine-D-glutamate ligase (COG0771; EC 6.3.2.9): MXAN_RS27165 (WP_011555560.1, 455 aa)
  UDP-N-acetyl-alpha-D-muramoyl-L-alanine + D-glutamate + ATP = UDP-N-acetyl-alpha-D-muramoyl-L-alanyl-D-glutamate + ADP + phosphate + H(+)
- MurE, UDP-N-acetylmuramyl tripeptide synthase (COG0769; EC 6.3.2.13): MXAN_RS27180 (WP_011555563.1, 507 aa)
  UDP-N-acetyl-alpha-D-muramoyl-L-alanyl-D-glutamate + meso-2,6-diaminopimelate + ATP = UDP-N-acetyl-alpha-D-muramoyl-L-alanyl-gamma-D-glutamyl-meso-2,6-diaminopimelate + ADP + phosphate + H(+)
- MurF, UDP-N-acetylmuramyl pentapeptide synthase (COG0770; EC 6.3.2.10): MXAN_RS27175 (WP_011555562.1, 466 aa)
  UDP-N-acetyl-alpha-D-muramoyl-L-alanyl-gamma-D-glutamyl-L-lysine + D-alanyl-D-alanine + ATP = UDP-N-acetyl-alpha-D-muramoyl-L-alanyl-gamma-D-glutamyl-L-lysyl-D-alanyl-D-alanine + ADP + phosphate + H(+)
- Rfe, UDP-N-acetylmuramyl pentapeptide phosphotransferase/UDP-N-acetylglucosamine-1-phosphate transferase (COG0472; EC 2.7.8.13): MXAN_RS05015 (WP_011551164.1, 495 aa), MXAN_RS27170 (WP_011555561.1, 392 aa)
  UDP-N-acetyl-alpha-D-muramoyl-L-alanyl-gamma-D-glutamyl-L-lysyl-D-alanyl-D-alanine + di-trans,octa-cis-undecaprenyl phosphate = Mur2Ac(oyl-L-Ala-gamma-D-Glu-L-Lys-D-Ala-D-Ala)-di-trans,octa-cis-undecaprenyl diphosphate + UMP
- MurG, UDP-N-acetylglucosamine:LPS N-acetylglucosamine transferase (COG0707; EC 2.4.1.227): MXAN_RS27155 (WP_011555558.1, 383 aa)
  Mur2Ac(oyl-L-Ala-gamma-D-Glu-L-Lys-D-Ala-D-Ala)-di-trans,octa-cis-undecaprenyl diphosphate + UDP-N-acetyl-alpha-D-glucosamine = beta-D-GlcNAc-(1->4)-Mur2Ac(oyl-L-Ala-gamma-D-Glu-L-Lys-D-Ala-D-Ala)-di-trans,octa-cis-undecaprenyl diphosphate + UDP + H(+)
- MurI, Glutamate racemase (COG0796; EC 5.1.1.3): MXAN_RS27875 (WP_011555702.1, 271 aa)
  L-glutamate = D-glutamate
- DdlA, D-alanine-D-alanine ligase (COG1181; EC 6.3.2.4): MXAN_RS19920 (WP_011554103.1, 729 aa), MXAN_RS27140 (WP_011555555.1, 318 aa), MXAN_RS27825 (WP_011555692.1, 326 aa), MXAN_RS28865 (WP_225909489.1, 367 aa)
  2 D-alanine + ATP = D-alanyl-D-alanine + ADP + phosphate + H(+)
- Alr, Alanine racemase (COG0787; EC 5.1.1.1): MXAN_RS34670 (WP_011557079.1, 409 aa)
  L-alanine = D-alanine
